Pyrimidine degradation in Roseiflexus RS-1

Genome GCF_000016665.1 (Chloroflexota); 6 of 7 orthologous groups present.

- SsuD, Pyrimidine monooxygenase RutA (COG2141; EC 1.14.99.46): ROSERS_RS05775 (WP_011955881.1, 341 aa), ROSERS_RS05890 (WP_011955900.1, 332 aa), ROSERS_RS07845 (WP_011956260.1, 255 aa), ROSERS_RS14315 (WP_011957495.1, 298 aa)
  (1) uracil + FMNH2 + NADH + O2 = (Z)-3-ureidoacrylate + FMN + NAD(+) + H2O + H(+). (2) thymine + FMNH2 + NADH + O2 = (Z)-2-methylureidoacrylate + FMN + NAD(+) + H2O + H(+)
- PncA, Ureidoacrylate amidohydrolase (COG1335; EC 3.5.1.110): ROSERS_RS00245 (WP_232282729.1, 216 aa), ROSERS_RS00725 (WP_011954942.1, 238 aa)
  (1) (Z)-3-ureidoacrylate + H2O + H(+) = (Z)-3-aminoacrylate + NH4(+) + CO2. (2) (Z)-2-methylureidoacrylate + H2O + H(+) = (Z)-2-methylaminoacrylate + NH4(+) + CO2
- RidA, Enamine deaminase RidA (COG0251; EC 3.5.99.10): ROSERS_RS07735 (WP_011956239.1, 134 aa), ROSERS_RS15220 (WP_011957669.1, 129 aa)
  (1) 2-iminobutanoate + H2O = 2-oxobutanoate + NH4(+). (2) 2-iminopropanoate + H2O = pyruvate + NH4(+)
- NfnB, Malonic semialdehyde reductase (COG0778; EC 1.1.1.298): ROSERS_RS05875 (WP_011955897.1, 209 aa), ROSERS_RS24530 (WP_011959293.1, 382 aa)
  3-hydroxypropanoate + NADP(+) = 3-oxopropanoate + NADPH + H(+)
- YdfG, 3-hydroxy acid dehydrogenase (COG4221; 1.1.1.298;EC 1.1.1.381): ROSERS_RS03645 (WP_011955477.1, 237 aa), ROSERS_RS05520 (WP_011955835.1, 847 aa), ROSERS_RS07670 (WP_011956226.1, 239 aa)
  3-hydroxypropanoate + NADP(+) = 3-oxopropanoate + NADPH + H(+); L-allo-threonine + NADP(+) = aminoacetone + CO2 + NADPH
- RutF, NADH-flavin reductase (COG1853; EC 1.5.1.42): ROSERS_RS12855 (WP_011957208.1, 203 aa), ROSERS_RS13280 (WP_011957294.1, 181 aa), ROSERS_RS22275 (WP_011958997.1, 156 aa)
  FMNH2 + NAD(+) = FMN + NADH + 2 H(+)
Not found in this genome: UraA (COG2233)
